Zymoseptoria_brevis_gca_000966595.ASM96659v1-M-810.5470989025537 (icakin/zt-temperature-prothioconazole): genome-scale metabolic model of Zymoseptoria brevis
File Zymoseptoria_brevis_gca_000966595.ASM96659v1-M-810.5470989025537.sbml in the GitHub repository icakin/zt-temperature-prothioconazole.
Metabolic model of Zymoseptoria_brevis_gca_000966595.ASM96659v1-M. This model was reconstructed with CarveMe for Fungi.

The model has 1461 reactions, 1202 metabolites and 479 genes. Metabolites by compartment: cytosol 613, mitochondrion 248, peroxisome 195, endoplasmic reticulum 67, extracellular 61, lipid particle 14, nucleus 4.
The model file names no subsystems; reactions are grouped by the subsystem or pathway that their identifiers have in BiGG, VMH, KEGG or MetaCyc, so a group may be only a fragment of its pathway.

Subsystems (reactions, genes):
- Reactions with no subsystem: 368, 135
- Transport: 213, 5
- Fatty acid elongation: 146, 5
- Exchange and demand reactions: 63, 0
- Pyrimidine metabolism: 51, 18
- Purine metabolism: 50, 31
- Fatty acid biosynthesis: 27, 5
- Glycerophospholipid metabolism: 27, 20
- Glycine, serine and threonine metabolism: 24, 23
- Sphingolipid metabolism: 24, 9
- oleate beta-oxidation (isomerase-dependent, yeast): 23, 2
- Glycolysis / Gluconeogenesis: 20, 20
- Cysteine and methionine metabolism: 20, 21
- Arginine and proline metabolism: 19, 19
- Aminoacyl-tRNA biosynthesis: 19, 21
- Steroid biosynthesis: 17, 12
- Phenylalanine, tyrosine and tryptophan biosynthesis: 16, 9
- Alanine, aspartate and glutamate metabolism: 16, 15
- fatty acid elongation -- saturated: 14, 4
- Glycerolipid metabolism: 13, 19
- Pentose phosphate pathway: 13, 13
- Fructose and mannose metabolism: 12, 13
- Porphyrin and chlorophyll metabolism: 12, 11
- Citrate cycle (TCA cycle): 11, 12
- One carbon pool by folate: 11, 7
- Phenylalanine metabolism: 10, 15
- Carotenoid biosynthesis: 10, 6
- Nicotinate and nicotinamide metabolism: 10, 9
- Fatty Acid Degradation: 9, 7
- Pantothenate and CoA biosynthesis: 9, 8
- Galactose metabolism: 9, 6
- Inositol phosphate metabolism: 9, 9
- Biotin metabolism: 8, 5
- Terpenoid backbone biosynthesis: 8, 8
- Pyruvate metabolism: 8, 4
- Glutathione metabolism: 8, 5
- Thiamine metabolism: 8, 6
- Folate biosynthesis: 8, 8
- Ubiquinone and other terpenoid-quinone biosynthesis: 7, 6
- Nitrogen metabolism: 7, 3
- Histidine metabolism: 7, 6
- Riboflavin metabolism: 6, 4
- Valine, leucine and isoleucine biosynthesis: 6, 7
- Amino sugar and nucleotide sugar metabolism: 6, 6
- Glyoxylate and dicarboxylate metabolism: 5, 6
- Biosynthesis of unsaturated fatty acids: 5, 1
- beta-Alanine metabolism: 5, 9
- Starch and sucrose metabolism: 5, 4
- Methane metabolism: 4, 4
- Tyrosine metabolism: 4, 7
- Lysine biosynthesis: 4, 4
- Butanoate metabolism: 3, 3
- Sulfur metabolism: 3, 3
- Carbon fixation in photosynthetic organisms: 3, 3
- Valine, leucine and isoleucine degradation: 3, 2
- Streptomycin biosynthesis: 3, 2
- superpathway of ergosterol biosynthesis I: 2, 1
- Linoleic acid metabolism: 2, 1
- Retinol metabolism: 2, 0
- (aminomethyl)phosphonate degradation: 2, 1
- ethylene glycol biosynthesis (engineered): 1, 3
- formaldehyde oxidation II (glutathione-dependent): 1, 1
- heterolactic fermentation: 1, 2
- superpathway of branched chain amino acid biosynthesis: 1, 1
- Ascorbate and aldarate metabolism: 1, 1
- Naphthalene degradation: 1, 0
- Dioxin degradation: 1, 4
- pyruvate fermentation to acetate and lactate I: 1, 1
- superpathway of cytosolic glycolysis (plants), pyruvate dehydrogenase and TCA cycle: 1, 1
- guaiacol biosynthesis: 1, 1
- Synthesis and degradation of ketone bodies: 1, 1
- N-Glycan biosynthesis: 1, 1
- Tryptophan metabolism: 1, 1
- sedoheptulose bisphosphate bypass: 1, 1
- inositol diphosphates biosynthesis: 1, 1
- Pentose and glucuronate interconversions: 1, 1
- Ether lipid metabolism: 1, 1
- NAD/NADH phosphorylation and dephosphorylation: 1, 0
- superpathway of chorismate metabolism: 1, 1
- pyruvate fermentation to ethanol II: 1, 1
- pyruvate fermentation to acetoin III: 1, 1
- Benzoate degradation: 1, 1
- Vitamin B6 metabolism: 1, 1
- formaldehyde assimilation I (serine pathway): 1, 0

Biomass reaction BIOMASS - artificial: 0.253 (1->3)-beta-D-glucan 1 g [cytosol] + 0.048 ash 1 g [cytosol] + 60 ATP(4-) [cytosol] + 0.01 chitin 1 g [cytosol] + 0.005 DNA 1 g [cytosol] + 0.1 glycogen 1 g [cytosol] + 60 water [cytosol] + 0.07 mannan 1 g [cytosol] + 0.04 phospholipid 1 g [cytosol] + 0.4 protein [cytosol] + 0.058 RNA 1 g [cytosol] + 0.001 sterol [endoplasmic reticulum] + 0.015 Trehalose 1 g [cytosol] + 0.0001 ferricytochrome c [cytosol] + 0.0001 ferrocytochrome c [cytosol] + 0.0001 retinoate [cytosol] + 0.0001 thiamine(+) triphosphate(4-) [cytosol] + 0.0001 riboflavin(1-) [cytosol] + 0.0001 biotinate [cytosol] + 0.0001 ubiquinone-6 [mitochondrion] + 0.0001 coenzyme A(4-) [cytosol] + 0.0001 (6S)-5,6,7,8-tetrahydrofolate [cytosol] => 60 ADP(3-) [cytosol] + biomass 1 gDCW [cytosol] + 60 H+ [cytosol] + 60 hydrogenphosphate [cytosol]